[NiFe] hydrogenase maturation in Pseudonocardia thermophila

Class: Protein modification. Proteins placed by automatic annotation (unreviewed entries).

Member. Genes: SAMN05443637_106214 (A0A1M6SLP6)
  C-terminal L-cysteinyl-[HypE protein] + carbamoyl phosphate + ATP + H2O = C-terminal S-carboxamide-L-cysteinyl-[HypE protein] + AMP + phosphate + diphosphate + H(+) [RHEA:55636]
